# Cellular respiration > oxidative phosphorylation > cytochrome c oxidase complex > core components > component COX5b

Organism: Lolium perenne
Source: MapMan bin assignment (PLAZA 5.0)

Genes assigned to this bin (2):
- V3.Lp_chr3_0G13050
- V3.Lp_chr7_0.1G838

Identifier: 2.4.5.1.4
Parent bin: Cellular respiration > oxidative phosphorylation > cytochrome c oxidase complex > core components
